Protein biosynthesis > mRNA quality control > NGD No-Go Decay > DOM34-HBS1 aberrant mRNA detection complex > component DOM34/LML1
Asparagus officinalis, MapMan bin assignment (PLAZA 5.0)

Identifier: 17.3.3.1.1
Parent bin: Protein biosynthesis > mRNA quality control > NGD No-Go Decay > DOM34-HBS1 aberrant mRNA detection complex

Genes assigned to this bin (1):
- evm.TU.AsparagusV1_10.1282.V1.1
